Peptidoglycan recycling in Defluviitoga tunisiensis

Class: Cell wall biogenesis. Proteins placed by automatic annotation (unreviewed entries).

Member: anhydro-N-acetylmuramic acid kinase (EC 2.7.1.170). Genes: anmK (DTL3_1492, A0A0C7NZS8)
  1,6-anhydro-N-acetyl-beta-muramate + ATP + H2O = N-acetyl-D-muramate 6-phosphate + ADP + H(+) [RHEA:24952]
